One subsystem of Path2Models BMID000000142071, a genome-scale metabolic model of Cyanobacterium stanieri (strain ATCC 29140 / PCC 7202): 8 reactions and 8 genes.
The model assigns no subsystems; reactions are grouped by the KEGG pathway of their KEGG reaction, so a group may be only a fragment of its pathway. Arrows are two-way because the pipeline did not curate directions.

- acetate + L-cysteine zwitterion <-> O-acetyl-L-serine zwitterion + hydrogen sulfide in the intracellular. O3-acetyl-L-serine:hydrogen-sulfide 2-amino-2-carboxyethyltransferase (EC 2.5.1.47, 2.5.1.49, 2.5.1.65, 4.2.99.8), encoded by Cyast_0143 or Cyast_1669.
- CoA + O-acetyl-L-serine zwitterion <-> acetyl-CoA(4-) + L-serine in the intracellular. acetyl-CoA:L-serine O-acetyltransferase (EC 2.3.1.30), encoded by Cyast_2321 or Cyast_2739.
- H(+) + thioredoxin disulfide + adenosine 3',5'-bisphosphate + HSO(3)(-) <-> thioredoxin + 3'-phosphoadenosine-5'-phosphosulfate in the intracellular. adenosine 3',5'-bisphosphate,sulfite:oxidized-thioredoxin oxidoreductase (3'-phosphoadenosine-5'-phosphosulfate -forming) (EC 1.8.4.8), encoded by Cyast_0656.
- H(+) + 3'-phosphoadenosine-5'-phosphosulfate + ADP <-> adenosine 5'-phosphosulfate + ATP in the intracellular. ATP:adenylylsulfate 3'-phosphotransferase (EC 2.7.1.25), encoded by Cyast_1295 or Cyast_0560.
- H(+) + ATP + sulfate <-> diphosphate(3-) + adenosine 5'-phosphosulfate in the intracellular. ATP:sulfate adenylyltransferase (EC 2.7.7.4), encoded by Cyast_1464.
- H2O + 3'-phosphoadenosine-5'-phosphosulfate <-> adenosine 5'-phosphosulfate + phosphate in the intracellular. 3'-Phospho-5'-adenylyl sulfate 3'-phosphohydrolase (EC 3.1.3.7), encoded by Cyast_0560 or Cyast_1295.
- H(+) + sulfate + ADP <-> adenosine 5'-phosphosulfate + phosphate in the intracellular. ADP:sulfate adenylyltransferase (EC 2.7.7.5), encoded by Cyast_1464.
- H2O + adenosine 5'-phosphosulfate <-> 2 H(+) + AMP + sulfate in the intracellular. Adenylylsulfate sulfohydrolase (EC 3.6.2.1), encoded by Cyast_1464.

Subsystem: Sulfur metabolism